Organism: Carassius auratus. Proteins placed by automatic annotation (unreviewed entries).

Sub-pathway: creatine from L-arginine and glycine
Step 1 of 2: glycine amidinotransferase (EC 2.1.4.1). Genes: LOC113061329 (A0A6P6LNQ8), LOC113118060 (A0A6P6RAE8), LOC113118059 (A0A6P6RB82), LOC113118439 (A0A6P6RE08)
  L-arginine + glycine = guanidinoacetate + L-ornithine [RHEA:13201]
Step 2 of 2: guanidinoacetate N-methyltransferase (EC 2.1.1.2). Genes: gamt (A0A6P6QEW2)
  guanidinoacetate + S-adenosyl-L-methionine = creatine + S-adenosyl-L-homocysteine + H(+) [RHEA:10656]

Pathway: creatine biosynthesis (amine and polyamine biosynthesis) in Carassius auratus.
